Pathway: Porphyrin metabolism - Alterisphingorhabdus coralli
KEGG pathway acoa00860
Organism: Alterisphingorhabdus coralli (Prokaryotes > Bacteria > Alphaproteobacteria > Alterisphingorhabdus)
Projected from a reference pathway through KEGG orthologs, so not all of it need apply to this organism.
Only part of this genome's gene assignments is listed here.
Class: Metabolism > Metabolism of cofactors and vitamins

## Heme biosynthesis, plants and bacteria, glutamate => heme (module M00121, partly present)
1. L-Glutamate => L-Glutamyl-tRNA(Glu). tRNA(Glu) + L-Glutamate + ATP <=> L-Glutamyl-tRNA(Glu) + Diphosphate + AMP (R05578, EC 6.1.1.17). Catalysed by glutamyl-tRNA synthetase: gltX (RB602_01450), gltX (RB602_08700).
2. L-Glutamyl-tRNA(Glu) => (S)-4-Amino-5-oxopentanoate. Reaction R04109.
3. (S)-4-Amino-5-oxopentanoate => 5-Aminolevulinate. Reaction R02272.
4. 5-Aminolevulinate => Porphobilinogen. 2 5-Aminolevulinate <=> Porphobilinogen + 2 H2O (R00036, EC 4.2.1.24). Catalysed by porphobilinogen synthase: hemB (RB602_00605).
5. Porphobilinogen => Hydroxymethylbilane. 4 Porphobilinogen + H2O <=> Hydroxymethylbilane + 4 Ammonia (R00084, EC 2.5.1.61). Catalysed by hydroxymethylbilane synthase: hemC (RB602_01015).
6. Hydroxymethylbilane => Uroporphyrinogen III. Reaction R03165.
7. Uroporphyrinogen III => Coproporphyrinogen III. Uroporphyrinogen III <=> Coproporphyrinogen III + 4 CO2 (R03197, EC 4.1.1.37). Catalysed by uroporphyrinogen decarboxylase: hemE (RB602_01700).
8. Coproporphyrinogen III => Protoporphyrinogen IX. Coproporphyrinogen III + Oxygen <=> Protoporphyrinogen IX + 2 CO2 + 2 H2O (R03220, EC 1.3.3.3). Catalysed by coproporphyrinogen III oxidase: hemF (RB602_15055). Alternatively: Coproporphyrinogen III + 2 S-Adenosyl-L-methionine <=> Protoporphyrinogen IX + 2 CO2 + 2 L-Methionine + 2 5'-Deoxyadenosine (R06895, EC 1.3.98.3). Catalysed by oxygen-independent coproporphyrinogen III oxidase: hemN (RB602_01030).
9. Protoporphyrinogen IX => Protoporphyrin. Reaction R03222 or R09489 or R12605.
10. Protoporphyrin => Heme. Protoporphyrin + Fe2+ <=> Heme + 2 H+ (R00310, EC 4.98.1.1). Catalysed by protoporphyrin/coproporphyrin ferrochelatase: hemH (RB602_03570).

## Further reactions
* Hydrogenobyrinate a,c diamide => Cob(II)yrinate a,c diamide. Hydrogenobyrinate a,c diamide + Cobalt ion + ATP + H2O <=> Cob(II)yrinate a,c diamide + Orthophosphate + ADP + H+ (R05227, EC 6.6.1.2). Catalysed by cobaltochelatase CobS: cobS (RB602_03920); cobaltochelatase CobT: cobT (RB602_03900).
* Coproporphyrin III => Fe-coproporphyrin III. Fe-coproporphyrin III + 2 H+ <=> Coproporphyrin III + Fe2+ (R11329, EC 4.99.1.9). Catalysed by protoporphyrin/coproporphyrin ferrochelatase: hemH.
* Glycine => 5-Aminolevulinate. Succinyl-CoA + Glycine <=> 5-Aminolevulinate + CoA + CO2 (R00830, EC 2.3.1.37). Catalysed by 5-aminolevulinate synthase: hemA (RB602_11905).
* Uroporphyrinogen I => Coproporphyrinogen I. Uroporphyrinogen I <=> Coproporphyrinogen I + 4 CO2 (R04972, EC 4.1.1.37). Catalysed by uroporphyrinogen decarboxylase: hemE.
* Protoporphyrin => Magnesium protoporphyrin. ATP + Protoporphyrin + Magnesium cation + H2O <=> ADP + Orthophosphate + Magnesium protoporphyrin + 2 H+ (R03877, EC 6.6.1.1). Catalysed by magnesium chelatase subunit I: bchI (RB602_11710).
* Magnesium protoporphyrin => Magnesium protoporphyrin monomethyl ester. S-Adenosyl-L-methionine + Magnesium protoporphyrin <=> S-Adenosyl-L-homocysteine + Magnesium protoporphyrin monomethyl ester (R04237, EC 2.1.1.11). Catalysed by magnesium-protoporphyrin O-methyltransferase: bchM (RB602_11865).
* Magnesium protoporphyrin monomethyl ester => 13(1)-Hydroxy-magnesium-protoporphyrin IX 13-monomethyl ester. Magnesium protoporphyrin monomethyl ester + NADPH + H+ + Oxygen <=> 13(1)-Hydroxy-magnesium-protoporphyrin IX 13-monomethyl ester + NADP+ + H2O (R06265, EC 1.14.13.81). Catalysed by magnesium-protoporphyrin IX monomethyl ester (oxidative) cyclase: acsF (RB602_11895).
* 13(1)-Hydroxy-magnesium-protoporphyrin IX 13-monomethyl ester => 13(1)-Oxo-magnesium-protoporphyrin IX 13-monomethyl ester. 13(1)-Hydroxy-magnesium-protoporphyrin IX 13-monomethyl ester + NADPH + H+ + Oxygen <=> 13(1)-Oxo-magnesium-protoporphyrin IX 13-monomethyl ester + NADP+ + 2 H2O (R06266, EC 1.14.13.81). Catalysed by magnesium-protoporphyrin IX monomethyl ester (oxidative) cyclase: acsF.
* 13(1)-Oxo-magnesium-protoporphyrin IX 13-monomethyl ester => Divinylprotochlorophyllide. 13(1)-Oxo-magnesium-protoporphyrin IX 13-monomethyl ester + NADPH + H+ + Oxygen <=> Divinylprotochlorophyllide + NADP+ + 2 H2O (R06267, EC 1.14.13.81). Catalysed by magnesium-protoporphyrin IX monomethyl ester (oxidative) cyclase: acsF.
* Divinylprotochlorophyllide => Protochlorophyllide. Divinylprotochlorophyllide + 2 H+ <=> Protochlorophyllide (R06271). Catalysed by divinyl protochlorophyllide a 8-vinyl-reductase: bchJ (RB602_14210).
* Chlorophyllide => Chlorophyll a. Chlorophyllide + Phytyl diphosphate <=> Chlorophyll a + Diphosphate (R06284, EC 2.5.1.62). Catalysed by chlorophyll/bacteriochlorophyll a synthase: chlG (RB602_11825).
* Chlorophyllide => 3-Vinylbacteriochlorophyllide a. Chlorophyllide + 2 Reduced ferredoxin + ATP + H2O + 2 H+ <=> 3-Vinylbacteriochlorophyllide a + 2 Oxidized ferredoxin + ADP + Orthophosphate (R09053, EC 1.3.7.15). Catalysed by 3,8-divinyl chlorophyllide a/chlorophyllide a reductase subunit Y: bchY (RB602_11755); 3,8-divinyl chlorophyllide a/chlorophyllide a reductase subunit Z: bchZ (RB602_11760).
* 3-Vinylbacteriochlorophyllide a => 3-Hydroxyethylbacteriochlorophyllide a. 3-Vinylbacteriochlorophyllide a + H2O <=> 3-Hydroxyethylbacteriochlorophyllide a (R09054, EC 4.2.1.165). Catalysed by 3-vinyl bacteriochlorophyllide hydratase: bchF (RB602_11840).
* 3-Hydroxyethylbacteriochlorophyllide a => Bacteriochlorophyllide a. 3-Hydroxyethylbacteriochlorophyllide a + NAD+ <=> Bacteriochlorophyllide a + NADH + H+ (R09055, EC 1.1.1.396). Catalysed by bacteriochlorophyllide a dehydrogenase: bchC (RB602_11745).
* Bacteriochlorophyllide b => Geranylgeranyl bacteriochlorophyllide b. Bacteriochlorophyllide b + Geranylgeranyl diphosphate <=> Geranylgeranyl bacteriochlorophyllide b + Diphosphate (R11517, EC 2.5.1.133). Catalysed by chlorophyll/bacteriochlorophyll a synthase: chlG.
* Bacteriochlorophyllide a => Geranylgeranyl bacteriochlorophyllide a. Geranylgeranyl diphosphate + Bacteriochlorophyllide a <=> Geranylgeranyl bacteriochlorophyllide a + Diphosphate (R11514, EC 2.5.1.133). Catalysed by chlorophyll/bacteriochlorophyll a synthase: chlG.
* Chlorophyllide => 3-Hydroxyethylchlorophyllide a. Chlorophyllide + H2O <=> 3-Hydroxyethylchlorophyllide a (R09059, EC 4.2.1.165). Catalysed by 3-vinyl bacteriochlorophyllide hydratase: bchF.
* 3-Hydroxyethylchlorophyllide a => 3-Hydroxyethylbacteriochlorophyllide a. 3-Hydroxyethylchlorophyllide a + 2 Reduced ferredoxin + ATP + H2O + 2 H+ <=> 3-Hydroxyethylbacteriochlorophyllide a + 2 Oxidized ferredoxin + ADP + Orthophosphate (R09060, EC 1.3.7.15). Catalysed by 3,8-divinyl chlorophyllide a/chlorophyllide a reductase subunit Y: bchY; 3,8-divinyl chlorophyllide a/chlorophyllide a reductase subunit Z: bchZ.
* Chlorophyllide b => Chlorophyll b. Chlorophyllide b + Phytyl diphosphate <=> Chlorophyll b + Diphosphate (R09067, EC 2.5.1.62). Catalysed by chlorophyll/bacteriochlorophyll a synthase: chlG.
* Protochlorophyllide => Chlorophyllide. Chlorophyllide + Oxidized ferredoxin + 2 ADP + 2 Orthophosphate <=> Protochlorophyllide + Reduced ferredoxin + 2 ATP + 2 H2O (R06282, EC 1.3.7.7). Catalysed by light-independent protochlorophyllide reductase subunit L: bchL (RB602_11860); light-independent protochlorophyllide reductase subunit N: RB602_11845; light-independent protochlorophyllide reductase subunit B: bchB (RB602_11850).
* 13(1)-Oxo-magnesium-protoporphyrin IX 13-monomethyl ester => Divinylprotochlorophyllide. 13(1)-Oxo-magnesium-protoporphyrin IX 13-monomethyl ester + S-Adenosyl-L-methionine <=> Divinylprotochlorophyllide + 5'-Deoxyadenosine + L-Methionine (R06270, EC 1.21.98.3). Catalysed by anaerobic magnesium-protoporphyrin IX monomethyl ester cyclase: bchE (RB602_14215).
* 13(1)-Hydroxy-magnesium-protoporphyrin IX 13-monomethyl ester => 13(1)-Oxo-magnesium-protoporphyrin IX 13-monomethyl ester. 13(1)-Hydroxy-magnesium-protoporphyrin IX 13-monomethyl ester + S-Adenosyl-L-methionine <=> 13(1)-Oxo-magnesium-protoporphyrin IX 13-monomethyl ester + 5'-Deoxyadenosine + L-Methionine (R06269, EC 1.21.98.3). Catalysed by anaerobic magnesium-protoporphyrin IX monomethyl ester cyclase: bchE.
* Magnesium protoporphyrin monomethyl ester => 13(1)-Hydroxy-magnesium-protoporphyrin IX 13-monomethyl ester. Magnesium protoporphyrin monomethyl ester + S-Adenosyl-L-methionine + H2O <=> 13(1)-Hydroxy-magnesium-protoporphyrin IX 13-monomethyl ester + 5'-Deoxyadenosine + L-Methionine (R06268, EC 1.21.98.3). Catalysed by anaerobic magnesium-protoporphyrin IX monomethyl ester cyclase: bchE.
* Fe2+ => Fe3+. Oxygen + 4 Fe2+ + 4 H+ <=> 4 Fe3+ + 2 H2O (R00078, EC 1.16.3.1). Catalysed by bacterioferritin: bfr (RB602_04395).
